Lipoprotein biosynthesis (signal peptide cleavage) in Luteimonas granuli

Class: Protein modification. Proteins placed by automatic annotation (unreviewed entries).

Other members. Genes: lspA (FPZ22_02905, A0A518N246)
